# Cytoskeleton organisation > nuclear dynamics > nuclear shape determination > lamin-like protein (CRWN)

Organism: Oryza sativa Japonica Group
Source: MapMan bin assignment (MapMan store resource 541)

Genes assigned to this bin (2):
- LOC4330487 (protein CROWDED NUCLEI 1)
- LOC4325497 (protein CROWDED NUCLEI 4)

Identifier: 20.4.3.1
Parent bin: Cytoskeleton organisation > nuclear dynamics > nuclear shape determination
